Pathway: Glycolysis / Gluconeogenesis - Octopus bimaculoides (California two-spot octopus)
KEGG pathway obi00010
Organism: Octopus bimaculoides (California two-spot octopus) (Eukaryotes > Animals > other Protostomes > Mollusks)
Derived from the reference map by orthology, which does not show that the pathway is active here.
Class: Metabolism > Carbohydrate metabolism

Glycolysis (Embden-Meyerhof pathway), glucose => pyruvate (module M00001, complete in this genome):
Step 1: alpha-D-Glucose => alpha-D-Glucose 6-phosphate. ATP + alpha-D-Glucose <=> ADP + alpha-D-Glucose 6-phosphate (R01786, EC 2.7.1.1). Catalysed by hexokinase: 106867655, 106878013, 106877604. Alternatively: alpha-D-Glucose + ADP <=> alpha-D-Glucose 6-phosphate + AMP (R09085, EC 2.7.1.147). Catalysed by ADP-dependent glucokinase: 106871420, 106875193.
Step 2: alpha-D-Glucose 6-phosphate <=> D-Fructose 6-phosphate (R13199, EC 5.3.1.9). Catalysed by glucose-6-phosphate isomerase: 106872920.
Step 3: D-Fructose 6-phosphate => D-Fructose 1,6-bisphosphate. ATP + D-Fructose 6-phosphate <=> ADP + D-Fructose 1,6-bisphosphate (R00756, EC 2.7.1.11). Catalysed by 6-phosphofructokinase 1: 106867283.
Step 4: D-Fructose 1,6-bisphosphate <=> Glycerone phosphate + D-Glyceraldehyde 3-phosphate (R01068, EC 4.1.2.13). Catalysed by fructose-bisphosphate aldolase, class I: 106870342.
Step 5: Glycerone phosphate <=> D-Glyceraldehyde 3-phosphate. D-Glyceraldehyde 3-phosphate <=> Glycerone phosphate (R01015, EC 5.3.1.1). Catalysed by triosephosphate isomerase (TIM): 106884489.
Step 6: D-Glyceraldehyde 3-phosphate <=> 3-Phospho-D-glyceroyl phosphate. D-Glyceraldehyde 3-phosphate + Orthophosphate + NAD+ <=> 3-Phospho-D-glyceroyl phosphate + NADH + H+ (R01061, EC 1.2.1.12). Catalysed by glyceraldehyde 3-phosphate dehydrogenase (phosphorylating): 106884397, 106880635.
Step 7: 3-Phospho-D-glyceroyl phosphate <=> 3-Phospho-D-glycerate. ATP + 3-Phospho-D-glycerate <=> ADP + 3-Phospho-D-glyceroyl phosphate (R01512, EC 2.7.2.3). Catalysed by phosphoglycerate kinase: 106871932.
Step 8: 3-Phospho-D-glycerate <=> 2-Phospho-D-glycerate. 2-Phospho-D-glycerate <=> 3-Phospho-D-glycerate (R01518, EC 5.4.2.11). Catalysed by 2,3-bisphosphoglycerate-dependent phosphoglycerate mutase: 106882941.
Step 9: 2-Phospho-D-glycerate <=> Phosphoenolpyruvate. 2-Phospho-D-glycerate <=> Phosphoenolpyruvate + H2O (R00658, EC 4.2.1.11). Catalysed by enolase 1/2/3: 106877619; enolase 4: 106877636, 106880017.
Step 10: Phosphoenolpyruvate => Pyruvate. ATP + Pyruvate <=> ADP + Phosphoenolpyruvate (R00200, EC 2.7.1.40). Catalysed by pyruvate kinase: 106876437, 106876445.

Gluconeogenesis, oxaloacetate => fructose-6P (module M00003, complete in this genome):
Step 1: Oxaloacetate => Phosphoenolpyruvate. GTP + Oxaloacetate <=> GDP + Phosphoenolpyruvate + CO2 (R00431, EC 4.1.1.32). Catalysed by phosphoenolpyruvate carboxykinase (GTP): 106868970. Alternatively: ITP + Oxaloacetate <=> IDP + Phosphoenolpyruvate + CO2 (R00726, EC 4.1.1.32). Catalysed by phosphoenolpyruvate carboxykinase (GTP): 106868970.
Step 2: Phosphoenolpyruvate <=> 2-Phospho-D-glycerate. Reaction R00658 (106877619, 106877636, 106880017), as in step 9 of module M00001.
Step 3: 2-Phospho-D-glycerate <=> 3-Phospho-D-glycerate. Reaction R01518 (106882941), as in step 8 of module M00001.
Step 4: 3-Phospho-D-glycerate <=> 3-Phospho-D-glyceroyl phosphate. Reaction R01512 (106871932), as in step 7 of module M00001.
Step 5: 3-Phospho-D-glyceroyl phosphate <=> D-Glyceraldehyde 3-phosphate. Reaction R01061 (106884397, 106880635), as in step 6 of module M00001.
Step 6: D-Glyceraldehyde 3-phosphate <=> Glycerone phosphate. Reaction R01015 (106884489), as in step 5 of module M00001.
Step 7: Glycerone phosphate + D-Glyceraldehyde 3-phosphate <=> D-Fructose 1,6-bisphosphate. Reaction R01068 (106870342), as in step 4 of module M00001.
Step 8: D-Fructose 1,6-bisphosphate => D-Fructose 6-phosphate. D-Fructose 1,6-bisphosphate + H2O <=> D-Fructose 6-phosphate + Orthophosphate (R00762, EC 3.1.3.11). Catalysed by fructose-1,6-bisphosphatase I: 106868967.

Pyruvate oxidation, pyruvate => acetyl-CoA (module M00307, complete in this genome):
Step 1: Pyruvate + Thiamin diphosphate => 2-(alpha-Hydroxyethyl)thiamine diphosphate. Pyruvate + Thiamin diphosphate <=> 2-(alpha-Hydroxyethyl)thiamine diphosphate + CO2 (R00014, EC 1.2.4.1). Catalysed by pyruvate dehydrogenase E1 component subunit alpha: 106877487; pyruvate dehydrogenase E1 component subunit beta: 106879672.
Step 2: 2-(alpha-Hydroxyethyl)thiamine diphosphate + Enzyme N6-(lipoyl)lysine <=> [Dihydrolipoyllysine-residue acetyltransferase] S-acetyldihydrolipoyllysine + Thiamin diphosphate (R03270, EC 1.2.4.1). Catalysed by pyruvate dehydrogenase E1 component subunit alpha: 106877487; pyruvate dehydrogenase E1 component subunit beta: 106879672.
Step 3: [Dihydrolipoyllysine-residue acetyltransferase] S-acetyldihydrolipoyllysine <=> Acetyl-CoA + Enzyme N6-(dihydrolipoyl)lysine. Acetyl-CoA + Enzyme N6-(dihydrolipoyl)lysine <=> CoA + [Dihydrolipoyllysine-residue acetyltransferase] S-acetyldihydrolipoyllysine (R02569, EC 2.3.1.12). Catalysed by pyruvate dehydrogenase E2 component (dihydrolipoyllysine-residue acetyltransferase): 106879952, 106883148.
- Alternative to steps 1-3: Pyruvate => Acetyl-CoA. Pyruvate + CoA + NAD+ <=> Acetyl-CoA + CO2 + NADH + H+ (R00209, EC 1.2.1.104). Catalysed by pyruvate dehydrogenase E1 component subunit alpha: 106877487; pyruvate dehydrogenase E1 component subunit beta: 106879672; dihydrolipoyl dehydrogenase: 106870829; pyruvate dehydrogenase E2 component (dihydrolipoyllysine-residue acetyltransferase): 106879952, 106883148.
Step 4: Enzyme N6-(dihydrolipoyl)lysine <=> Enzyme N6-(lipoyl)lysine. Enzyme N6-(dihydrolipoyl)lysine + NAD+ <=> Enzyme N6-(lipoyl)lysine + NADH + H+ (R07618, EC 1.8.1.4). Catalysed by dihydrolipoyl dehydrogenase: 106870829.

Further reactions:
- alpha-D-Glucose <=> beta-D-Glucose (R01602, EC 5.1.3.3). Catalysed by aldose 1-epimerase: 106873562.
- beta-D-Glucose => beta-D-Glucose 6-phosphate. ATP + beta-D-Glucose <=> ADP + beta-D-Glucose 6-phosphate (R01600, EC 2.7.1.1). Catalysed by hexokinase: 106867655, 106878013, 106877604.
- beta-D-Glucose <=> beta-D-Glucose 6-phosphate. beta-D-Glucose + ADP <=> beta-D-Glucose 6-phosphate + AMP (R09086, EC 2.7.1.147). Catalysed by ADP-dependent glucokinase: 106871420, 106875193.
- alpha-D-Glucose 6-phosphate <=> beta-D-Glucose 6-phosphate (R02739, EC 5.1.3.15, 5.3.1.9). Catalysed by glucose-6-phosphate 1-epimerase: 106869142; glucose-6-phosphate isomerase: 106872920.
- alpha-D-Glucose 6-phosphate <=> beta-D-Fructose 6-phosphate (R02740, EC 5.3.1.9). Catalysed by glucose-6-phosphate isomerase: 106872920.
- 2,3-Bisphospho-D-glycerate => 2-Phospho-D-glycerate. 2,3-Bisphospho-D-glycerate + H2O <=> 2-Phospho-D-glycerate + Orthophosphate (R09532, EC 3.1.3.80). Catalysed by multiple inositol-polyphosphate phosphatase / 2,3-bisphosphoglycerate 3-phosphatase: 106879508.
- Acetate => Acetyl-CoA. ATP + Acetate + CoA <=> AMP + Diphosphate + Acetyl-CoA (R00235, EC 6.2.1.1). Catalysed by acetyl-CoA synthetase: 106874874, 106871585.
- Acetaldehyde <=> Acetate. Acetaldehyde + NAD+ + H2O <=> Acetate + NADH + H+ (R00710, EC 1.2.1.3). Catalysed by aldehyde dehydrogenase (NAD+): 106868785, 106872010, 106875588, 106876776; aldehyde dehydrogenase family 9 member A1: 106875644; aldehyde dehydrogenase family 7 member A1: 106871909.
- Ethanol <=> Acetaldehyde. Ethanol + NAD+ <=> Acetaldehyde + NADH + H+ (R00754, EC 1.1.1.1). Catalysed by S-(hydroxymethyl)glutathione dehydrogenase / alcohol dehydrogenase: 106880206.
- D-Glucose 1-phosphate <=> alpha-D-Glucose 6-phosphate (R00959, EC 5.4.2.2). Catalysed by phosphoglucomutase: 106876411; phosphoglucomutase / phosphopentomutase: 106870409.

Modules complete in this genome:
- Glycolysis, core module involving three-carbon compounds (M00002)
- Gluconeogenesis, oxaloacetate => fructose-6P (M00003)
- Glycolysis (Embden-Meyerhof pathway), glucose => pyruvate (M00001)
- Pyruvate oxidation, pyruvate => acetyl-CoA (M00307)
